A KEGG organism pathway
Organism: Sulfurovum sp. NBC37-1 (Prokaryotes > Bacteria > Campylobacterota > Sulfurovum)
Genes are placed on KEGG's reference pathway by orthology. The organism may not use every step.

Reactions:
- di-trans,poly-cis-Undecaprenyl diphosphate => di-trans,poly-cis-Undecaprenyl phosphate. di-trans,poly-cis-Undecaprenyl diphosphate + H2O <=> di-trans,poly-cis-Undecaprenyl phosphate + Orthophosphate (R05627, EC 3.6.1.27). Catalysed by undecaprenyl-diphosphatase: bacA (SUN_1436).

Name of this pathway: Teichoic acid biosynthesis - Sulfurovum sp. NBC37-1
KEGG pathway sun00552
Class: Metabolism > Glycan biosynthesis and metabolism

Teichoic acids (TAs) are a class of cell surface glycopolymers found in the cell wall of Gram-positive bacteria. They are anionic polymers consisting of glycerol phosphate (GroP) or ribitol phosphate (RboP) repeat units linked by phosphodiester bonds. There are two types of teichoic acids: wall teichoic acid (WTA), which is attached to peptidoglycan by a disaccharide linkage unit, and lipoteichoic acid (LTA), which is attached to the plasma membrane by the Glc-DAG anchor. The repat units of both WTA and LTA may further be modified by glycosyl residues and/or D-alanine esters, generating structural variations.
